One subsystem of 1965230.3 (emmamglass/ProbioticsAndWomensHealth), a genome-scale metabolic model of Saezia sanguinis: 17 reactions and 20 genes.
The model file names no subsystems; reactions are grouped by the subsystem or pathway that their identifiers have in BiGG, VMH, KEGG or MetaCyc, so a group may be only a fragment of its pathway.
Identifiers like haz:A9404_11240 are KEGG genes, often of other species, which seem to stand in for this genome's matching genes.

reaction | equation | compartment | EC | gene rule | PMID
Phosphatidylcholine phosphatidohydrolase | Lecithin + H2O <=> H+ + Choline + 1,2-diacyl-sn-glycerol 3-phosphate | cytosol | 3.1.4.4 | haz:A9404_11240 or kcr:Kcr_0268 | -
Phosphatidylethanolamine phosphatidohydrolase | Phosphatidylethanolamine + H2O <=> 1,2-diacyl-sn-glycerol 3-phosphate + H+ + Aminoethanol | cytosol | 3.1.4.4 | haz:A9404_11240 or kcr:Kcr_0268 | -
CTP:phosphatidate cytidyltransferase | CTP + 1,2-diacyl-sn-glycerol 3-phosphate <=> PPi + CDP-diacylglycerol | cytosol | 2.7.7.41 | azr:CJ010_04250 or ppud:DW66_4891 or rgu:A4W93_13000 | -
CDPdiacylglycerol:sn-glycerol-3-phosphate 3-phosphatidyltransferase | Glycerol-3-phosphate + CDP-diacylglycerol <=> CMP + Phosphatidylglycerophosphate + H+ | cytosol | 2.7.8.5 | azr:CJ010_04225 | -
Phosphatidylglycerophosphate phosphohydrolase | H2O + Phosphatidylglycerophosphate <=> Phosphate + Phosphatidylglycerol | cytosol | 3.1.3.27 | pol:Bpro_4475 or yrb:UGYR_01585 or pws:A7983_20625 or pall:UYA_17755 | -
cardiolipin synthase | 2 Phosphatidylglycerol <=> Glycerol + Cardiolipin | cytosol | 2.7.8.- | rhy:RD110_12880 or lus:E5843_00445 or xph:XppCFBP6546_13635 or reu:Reut_A2710 | -
Cdp-Diacylglycerol:Phosphatidylglycerol 3-Phosphatidyltransferase | CDP-diacylglycerol + Phosphatidylglycerol <=> Cardiolipin + CMP + H+ | cytosol | 2.7.8.- | vap:Vapar_1784 | -
RXN-6841 | FAD + Glycerol-3-phosphate <=> Glycerone-phosphate + FADH2 | cytosol | 1.1.5.3, 1.1.99.5 | hpr:PARA_07650 or ccl:Clocl_3405 | -
1.1.1.8-RXN | NAD + Glycerol-3-phosphate <=> NADH + H+ + Glycerone-phosphate | cytosol | 1.1.1.8, 1.1.1.94 | vaa:AX767_04970 | -
Glycerol-3-Phosphate Dehydrogenase (Nad(P)+)-(Nadp) | NADP + Glycerol-3-phosphate <=> NADPH + H+ + Glycerone-phosphate | cytosol | 1.1.1.94 | vaa:AX767_04970 | -
Phsophatidyl-L-serine carboxy-lyase | H+ + ps_BS <=> CO2 + Phosphatidylethanolamine | cytosol | 4.1.1.65 | limn:HKT17_05805 | -
Phosphatidylethanolamine 2-acylhydrolase | H2O + Phosphatidylethanolamine <=> L-2-Lysophosphatidylethanolamine + Carboxylic acid + H+ | cytosol | 3.1.1.4 | pbh:AAW51_4961 | -
Phosphatidylserine 1-acylhydrolase | H2O + ps_BS <=> 2-Acyl-sn-glycero-3-phosphoserine + Carboxylic acid + H+ | cytosol | 3.1.1.32 | pbh:AAW51_4961 | -
Phosphatidylethanolamine 1-acylhydrolase | H2O + Phosphatidylethanolamine <=> L-1-Lysophosphatidylethanolamine + Carboxylic acid + H+ | cytosol | 3.1.1.32 | pbh:AAW51_4961 | -
Phosphatidylcholine 2-acylhydrolase | H2O + Lecithin <=> 2-Lysolecithin + H+ + Fatty acid | cytosol | 3.1.1.4 | pbh:AAW51_4961 | -
Phosphatidylcholine 1-acylhydrolase | H2O + Lecithin <=> 3-Lysolecithin + H+ + Fatty acid | cytosol | 3.1.1.32 | pbh:AAW51_4961 | -
CTP:sn-glycerol-3-phosphate cytidylyltransferase | CTP + Glycerol-3-phosphate <=> CDPglycerol + PPi | cytosol | 2.7.7.39 | - | -

Genes: rhy:RD110_12880, lus:E5843_00445, xph:XppCFBP6546_13635, reu:Reut_A2710, azr:CJ010_04225, haz:A9404_11240, kcr:Kcr_0268, pol:Bpro_4475, yrb:UGYR_01585, pws:A7983_20625, pall:UYA_17755, hpr:PARA_07650, ccl:Clocl_3405, azr:CJ010_04250, ppud:DW66_4891, rgu:A4W93_13000, vap:Vapar_1784, vaa:AX767_04970, limn:HKT17_05805, pbh:AAW51_4961

Subsystem: Glycerophospholipid metabolism